# Kcnab2
Organism: Rattus norvegicus (translated from human by orthology)
Identifier: P62483
Protein name: Voltage-gated potassium channel subunit beta-2

Regulation collected from pathway and interaction resources:
- Phosphorylation at Ser9 by Cdk5 [PhosphoSite]
- Phosphorylation at Ser31 by Cdk5 [PhosphoSite]; Cdk2 [PhosphoSite]